MapMan bin: Secondary metabolism > terpenoids > carotenoid biosynthesis > xanthophylls > neoxanthin biosynthesis cofactor (NXD1)
Species: Lotus japonicus
Database: MapMan bin assignment (PLAZA 5.0)
Identifier: 9.1.6.2.5
Parent bin: Secondary metabolism > terpenoids > carotenoid biosynthesis > xanthophylls

Genes assigned to this bin (1):
- Lj3g0004461
